One subsystem of EMBL GEMs Bacillus soli NBRC 102451, a genome-scale metabolic model of Bacillus soli NBRC 102451: 19 reactions and 2 genes.
The model file names no subsystems; reactions are grouped by the subsystem or pathway that their identifiers have in BiGG, VMH, KEGG or MetaCyc, so a group may be only a fragment of its pathway.

1. Ketogluconate transport via diffusion  extracellular to periplasm
   2-Dehydro-D-gluconate [extracellular space] <=> 2-Dehydro-D-gluconate [periplasm]

2. 3-methylbutanoic acid transport via diffusion (extracellular to periplasm)
   3-Methylbutanoic acid [extracellular space] <=> 3-Methylbutanoic acid [periplasm]
   Genes: WP_066067156.1

3. 4-hydroxybenzaldehyde transport via diffusion (extracellular to periplasm)
   4-Hydroxybenzaldehyde [extracellular space] <=> 4-Hydroxybenzaldehyde [periplasm]
   Genes: WP_066067156.1

4. 4-Hydroxybenzoate transport (extracellular)
   4-Hydroxybenzoate [extracellular space] <=> 4-Hydroxybenzoate [periplasm]
   Genes: WP_066067156.1

5. Benzaldehyde transport via diffusion (Extra-organism to periplasm)
   Benzaldehyde [periplasm] <=> Benzaldehyde [extracellular space]
   Genes: WP_066067156.1

6. Benzoate transport via diffusion (extracellular to periplasm)
   Benzoate [extracellular space] <=> Benzoate [periplasm]
   Genes: WP_066067156.1

7. Cromate transport via diffusion (extracellular to periplasm)
   Chromate [extracellular space] <=> Chromate [periplasm]
   Genes: WP_066067156.1

8. Deoxyadenosine transport via diffusion (extracellular to periplasm)
   Deoxyadenosine [extracellular space] <=> Deoxyadenosine [periplasm]

9. Deoxycytidine transport via diffusion (extracellular to periplasm)
   Deoxycytidine [extracellular space] <=> Deoxycytidine [periplasm]

10. Fatty acid (dodecanoate) transport via facilitated irreversible diffusion (extracellular to periplasm)
   Dodecanoate (n-C12:0) [extracellular space] => Dodecanoate (n-C12:0) [periplasm]

11. Fe-enterobactin transport via ton system (extracellular)
   Fe-enterobactin [extracellular space] + H+ [periplasm] => H+ [cytosol] + Fe-enterobactin [periplasm]

12. Guanine transport via diffusion (extracellular to periplasm)
   Guanine [extracellular space] <=> Guanine [periplasm]
   Genes: WP_066067156.1

13. 4-hydroxyphenylacetate transport via diffusion (extracellular to periplasm)
   4-Hydroxyphenylacetate [extracellular space] <=> 4-Hydroxyphenylacetate [periplasm]
   Genes: WP_066071880.1

14. Inosine transport via diffusion (extracellular to periplasm)
   Inosine [extracellular space] <=> Inosine [periplasm]

15. Octadecanoate transport via facilitated irreversible diffusion (extracellular to periplasm)
   Octadecanoate (n-C18:0) [extracellular space] => Octadecanoate (n-C18:0) [periplasm]

16. Oxalate:Formate antiporter (extracellular to periplasm)
   Oxalate [extracellular space] <=> Oxalate [periplasm]
   Genes: WP_066067156.1

17. Protoheme transport irreversible out via diffusion (periplasm to extracellular)
   Protoheme [periplasm] => Protoheme [extracellular space]

18. Toluene  outer membrane porin transport
   Toluene [extracellular space] <=> Toluene [periplasm]
   Genes: WP_066067156.1

19. Tetradecanoate transport via facilitated irreversible diffusion (extracellular to periplasm)
   Tetradecanoate (n-C14:0) [extracellular space] => Tetradecanoate (n-C14:0) [periplasm]

Subsystem: Transport, Outer Membrane